Protoheme biosynthesis in Pseudidiomarina salinarum

Class: Porphyrin-containing compound metabolism. Proteins placed by automatic annotation (unreviewed entries).

Sub-pathway: protoheme from protoporphyrin-IX
Step 1 of 1: protoporphyrin ferrochelatase (EC 4.98.1.1); coproporphyrin ferrochelatase (EC 4.99.1.9). Genes: hemH (IDSA_04915, A0A094LAW4)
  heme b + 2 H(+) = protoporphyrin IX + Fe(2+) [RHEA:22584]
  Fe-coproporphyrin III + 2 H(+) = coproporphyrin III + Fe(2+) [RHEA:49572]

Not placed at a step:
Other members. Genes: IDSA_09655 (A0A094ISV0)
